Phosphatidylinositol phosphate biosynthesis in Mycolicibacterium chitae

Class: Phospholipid metabolism. Proteins placed by automatic annotation (unreviewed entries).

Member. Genes: pgsA_2 (NCTC10485_02788, A0A448I843)
  a CDP-1,2-diacyl-sn-glycerol + 1D-myo-inositol 3-phosphate = a 1,2-diacyl-sn-glycero-3-phospho-(1D-myo-inositol-3-phosphate) + CMP + H(+) [RHEA:60504]
  1,2-di-(9Z-octadecenoyl)-sn-glycero-3-cytidine-5'-diphosphate + 1D-myo-inositol 3-phosphate = 1,2-di-(9Z-octadecenoyl)-sn-glycero-3-phospho-(1D-myo-inositol-3-phosphate) + CMP + H(+) [RHEA:61216]
